# Protein translocation > chloroplast > outer envelope TOC translocation system > preprotein receptor (Toc64-III)

Organism: Utricularia gibba
Source: MapMan bin assignment (PLAZA 5.0)

Genes assigned to this bin (1):
- unitig_27.g24923

Identifier: 23.1.2.4
Parent bin: Protein translocation > chloroplast > outer envelope TOC translocation system
